ATF6B (ATF6-beta) activates chaperones

Organism: Rattus norvegicus
Source: Reactome R-RNO-8874177; GO: endoplasmic reticulum unfolded protein response (GO:0030968)

Inferred computationally, by protein orthology, from the curated human pathway; names of forms and residue numbers follow that pathway's proteins.

References, PMID: 19693772, 11256944, 40281769, 11158310, 17522056, 14973138, 25821458

Parent pathway: Unfolded Protein Response (UPR)

Steps (the source gives no order):

(1) ATF6B (ATF6-beta) translocates from the cytosol to the nucleus
Reaction: ATF6B(2-398) [cytosol] → ATF6B(2-398) [nucleoplasm]
References, PMID: 25447309, 19693772, 11256944, 11158310, 17522056, 14973138, 26648175

(2) MBTPS1 (S1P) cleaves ATF6B (ATF6-beta)
Reaction: ATF6B {glycosylated residue at 476, glycosylated residue at 505, glycosylated residue at 610, glycosylated residue at 627, glycosylated residue at 676} → ATF6B(441-703) {glycosylated residue at 476, glycosylated residue at 505, glycosylated residue at 610, glycosylated residue at 627, glycosylated residue at 676} + ATF6B(2-440)
Location: Golgi membrane
Catalyst: MBTPS1, serine-type endopeptidase activity (EC 3.4.21.-)
References, PMID: 25447309, 19693772, 11256944, 40281769, 17522056

Genes (2): Atf6b, Mbtps1